Organism: Deinococcus phoenicis. Proteins placed by automatic annotation (unreviewed entries).

Sub-pathway: chorismate from D-erythrose 4-phosphate and phosphoenolpyruvate
Step 1 of 7: 3-deoxy-7-phosphoheptulonate synthase (EC 2.5.1.54). Genes: DEIPH_ctg030orf0020 (A0A016QQD9)
  D-erythrose 4-phosphate + phosphoenolpyruvate + H2O = 7-phospho-2-dehydro-3-deoxy-D-arabino-heptonate + phosphate [RHEA:14717]
Step 3 of 7: 3-dehydroquinate dehydratase (EC 4.2.1.10). Genes: aroQ (DEIPH_ctg044orf0004, A0A016QMR8)
  3-dehydroquinate = 3-dehydroshikimate + H2O [RHEA:21096]
Step 4 of 7: shikimate dehydrogenase (NADP(+)) (EC 1.1.1.25). Genes: aroE (DEIPH_ctg079orf0120, A0A016QLF8)
  shikimate + NADP(+) = 3-dehydroshikimate + NADPH + H(+) [RHEA:17737]
Step 5 of 7: shikimate kinase (EC 2.7.1.71). Genes: aroK (DEIPH_ctg044orf0006, A0A016QMJ7)
  shikimate + ATP = 3-phosphoshikimate + ADP + H(+) [RHEA:13121]
Step 6 of 7: 3-phosphoshikimate 1-carboxyvinyltransferase (EC 2.5.1.19). Genes: aroA (DEIPH_ctg025orf0091, A0A016QR42)
  3-phosphoshikimate + phosphoenolpyruvate = 5-O-(1-carboxyvinyl)-3-phosphoshikimate + phosphate [RHEA:21256]
Step 7 of 7: chorismate synthase (EC 4.2.3.5). Genes: aroC (DEIPH_ctg044orf0007, A0A016QND6)
  5-O-(1-carboxyvinyl)-3-phosphoshikimate = chorismate + phosphate [RHEA:21020]

Pathway: chorismate biosynthesis (metabolic intermediate biosynthesis) in Deinococcus phoenicis.
